Organism: Thinocorus orbignyianus. Proteins placed by automatic annotation (unreviewed entries).

Other members. Genes: Cyp17a1 (THIORB_R02222, A0A7L1XS71)

Pathway: steroid biosynthesis (lipid metabolism) in Thinocorus orbignyianus.
